CDP-diacylglycerol biosynthesis in Actinobacillus delphinicola

Class: Phospholipid metabolism. Proteins placed by automatic annotation (unreviewed entries).

Sub-pathway: CDP-diacylglycerol from sn-glycerol 3-phosphate
Step 1 of 3: glycerol-3-phosphate 1-O-acyltransferase (EC 2.3.1.15). Genes: plsB (NCTC12871_01100, A0A448TUT6)
  sn-glycerol 3-phosphate + an acyl-CoA = a 1-acyl-sn-glycero-3-phosphate + CoA [RHEA:15325]
Step 2 of 3: 1-acylglycerol-3-phosphate O-acyltransferase (EC 2.3.1.51). Genes: plsC (NCTC12871_00177, A0A448TS03)
  a 1-acyl-sn-glycero-3-phosphate + an acyl-CoA = a 1,2-diacyl-sn-glycero-3-phosphate + CoA [RHEA:19709]
Step 3 of 3: phosphatidate cytidylyltransferase (EC 2.7.7.41). Genes: cdsA (NCTC12871_00190, A0A448TS99)
  a 1,2-diacyl-sn-glycero-3-phosphate + CTP + H(+) = a CDP-1,2-diacyl-sn-glycerol + diphosphate [RHEA:16229]
